# Naphthalene degradation - Polaribacter sejongensis
KEGG pathway pun00626
Organism: Polaribacter sejongensis (Prokaryotes > Bacteria > Bacteroidota > Polaribacter)
Genes are placed on KEGG's reference pathway by orthology. The organism may not use every step.
Class: Metabolism > Xenobiotics biodegradation and metabolism

[Reactions]
- 1-Hydroxymethylnaphthalene => 1-Naphthaldehyde. 1-Hydroxymethylnaphthalene + NAD+ <=> 1-Naphthaldehyde + NADH + H+ (R06917, EC 1.1.1.1). Catalysed by alcohol dehydrogenase: NQP51_17500.
- (2-Naphthyl)methanol => 2-Naphthaldehyde. (2-Naphthyl)methanol + NAD+ <=> 2-Naphthaldehyde + NADH + H+ (R06927, EC 1.1.1.1). Catalysed by alcohol dehydrogenase: NQP51_17500.
